MapMan bin: Cell cycle organisation > cell cycle control > cyclin-dependent regulation > cyclin activities > cyclin (CYCL)
Species: Brassica napus
Database: MapMan bin assignment (PLAZA 5.0)
Identifier: 13.1.1.1.8
Parent bin: Cell cycle organisation > cell cycle control > cyclin-dependent regulation > cyclin activities

Genes assigned to this bin (2):
- A07p12190
- C07p18150
